Glycolysis / Gluconeogenesis - Roseibium aggregatum
KEGG pathway ragg00010
Organism: Roseibium aggregatum (Prokaryotes > Bacteria > Alphaproteobacteria > Roseibium)
Projected from a reference pathway through KEGG orthologs, so not all of it need apply to this organism.
Class: Metabolism > Carbohydrate metabolism

Glycolysis is the process of converting glucose into pyruvate and generating small amounts of ATP (energy) and NADH (reducing power). It is a central pathway that produces important precursor metabolites: six-carbon compounds of glucose-6P and fructose-6P and three-carbon compounds of glycerone-P, glyceraldehyde-3P, glycerate-3P, phosphoenolpyruvate, and pyruvate. Acetyl-CoA, another important precursor metabolite, is produced by oxidative decarboxylation of pyruvate. When the enzyme genes of this pathway are examined in completely sequenced genomes, the reaction steps of three-carbon compounds from glycerone-P to pyruvate form a conserved core module, which is found in almost all organisms and which sometimes contains operon structures in bacterial genomes. Gluconeogenesis is a synthesis pathway of glucose from noncarbohydrate precursors. It is essentially a reversal of glycolysis with minor variations of alternative paths.

Gluconeogenesis, oxaloacetate => fructose-6P (module M00003, complete in this genome)
1. Oxaloacetate => Phosphoenolpyruvate. ATP + Oxaloacetate <=> ADP + Phosphoenolpyruvate + CO2 (R00341, EC 4.1.1.49). Catalysed by phosphoenolpyruvate carboxykinase (ATP): QUB73_25830.
2. Phosphoenolpyruvate <=> 2-Phospho-D-glycerate. 2-Phospho-D-glycerate <=> Phosphoenolpyruvate + H2O (R00658, EC 4.2.1.11). Catalysed by enolase 1/2/3: eno (QUB73_15545), eno (QUB73_28125).
3. 2-Phospho-D-glycerate <=> 3-Phospho-D-glycerate (R01518, EC 5.4.2.11). Catalysed by 2,3-bisphosphoglycerate-dependent phosphoglycerate mutase: QUB73_06795, QUB73_26410.
4. 3-Phospho-D-glycerate <=> 3-Phospho-D-glyceroyl phosphate. ATP + 3-Phospho-D-glycerate <=> ADP + 3-Phospho-D-glyceroyl phosphate (R01512, EC 2.7.2.3). Catalysed by phosphoglycerate kinase: QUB73_05745.
5. 3-Phospho-D-glyceroyl phosphate <=> D-Glyceraldehyde 3-phosphate. D-Glyceraldehyde 3-phosphate + Orthophosphate + NAD+ <=> 3-Phospho-D-glyceroyl phosphate + NADH + H+ (R01061, EC 1.2.1.12). Catalysed by glyceraldehyde 3-phosphate dehydrogenase (phosphorylating): gap (QUB73_05765), QUB73_08615, QUB73_23945.
6. D-Glyceraldehyde 3-phosphate <=> Glycerone phosphate (R01015, EC 5.3.1.1). Catalysed by triosephosphate isomerase (TIM): tpiA (QUB73_15005).
7. Glycerone phosphate + D-Glyceraldehyde 3-phosphate <=> D-Fructose 1,6-bisphosphate. D-Fructose 1,6-bisphosphate <=> Glycerone phosphate + D-Glyceraldehyde 3-phosphate (R01068, EC 4.1.2.13). Catalysed by fructose-bisphosphate aldolase, class II: fba (QUB73_05735), fba (QUB73_28935).
8. D-Fructose 1,6-bisphosphate => D-Fructose 6-phosphate. D-Fructose 1,6-bisphosphate + H2O <=> D-Fructose 6-phosphate + Orthophosphate (R00762, EC 3.1.3.11). Catalysed by fructose-1,6-bisphosphatase I: QUB73_28940; fructose-1,6-bisphosphatase II / sedoheptulose-1,7-bisphosphatase: glpX (QUB73_16795).

Pyruvate oxidation, pyruvate => acetyl-CoA (module M00307, complete in this genome)
1. Pyruvate + Thiamin diphosphate => 2-(alpha-Hydroxyethyl)thiamine diphosphate. Pyruvate + Thiamin diphosphate <=> 2-(alpha-Hydroxyethyl)thiamine diphosphate + CO2 (R00014, EC 1.2.4.1). Catalysed by pyruvate dehydrogenase E1 component subunit alpha: pdhA (QUB73_15110); pyruvate dehydrogenase E1 component subunit beta: QUB73_15115; pyruvate dehydrogenase E1 component: QUB73_19530.
2. 2-(alpha-Hydroxyethyl)thiamine diphosphate + Enzyme N6-(lipoyl)lysine <=> [Dihydrolipoyllysine-residue acetyltransferase] S-acetyldihydrolipoyllysine + Thiamin diphosphate (R03270, EC 1.2.4.1). Catalysed by pyruvate dehydrogenase E1 component subunit alpha: pdhA; pyruvate dehydrogenase E1 component subunit beta: QUB73_15115; pyruvate dehydrogenase E1 component: QUB73_19530.
3. [Dihydrolipoyllysine-residue acetyltransferase] S-acetyldihydrolipoyllysine <=> Acetyl-CoA + Enzyme N6-(dihydrolipoyl)lysine. Acetyl-CoA + Enzyme N6-(dihydrolipoyl)lysine <=> CoA + [Dihydrolipoyllysine-residue acetyltransferase] S-acetyldihydrolipoyllysine (R02569, EC 2.3.1.12). Catalysed by pyruvate dehydrogenase E2 component (dihydrolipoyllysine-residue acetyltransferase): QUB73_15120, QUB73_21760, QUB73_28575.
- Alternative to steps 1-3: Pyruvate => Acetyl-CoA. Pyruvate + CoA + NAD+ <=> Acetyl-CoA + CO2 + NADH + H+ (R00209, EC 1.2.1.104). Catalysed by pyruvate dehydrogenase E1 component subunit alpha: pdhA; pyruvate dehydrogenase E1 component subunit beta: QUB73_15115; pyruvate dehydrogenase E1 component: QUB73_19530; dihydrolipoyl dehydrogenase: lpdA (QUB73_15125), lpdA (QUB73_25940); pyruvate dehydrogenase E2 component (dihydrolipoyllysine-residue acetyltransferase): QUB73_15120, QUB73_21760, QUB73_28575.
4. Enzyme N6-(dihydrolipoyl)lysine <=> Enzyme N6-(lipoyl)lysine. Enzyme N6-(dihydrolipoyl)lysine + NAD+ <=> Enzyme N6-(lipoyl)lysine + NADH + H+ (R07618, EC 1.8.1.4). Catalysed by dihydrolipoyl dehydrogenase: lpdA.

Glycolysis (Embden-Meyerhof pathway), glucose => pyruvate (module M00001, partly present)
1. alpha-D-Glucose => alpha-D-Glucose 6-phosphate. ATP + alpha-D-Glucose <=> ADP + alpha-D-Glucose 6-phosphate (R01786, EC 2.7.1.2). Catalysed by glucokinase: QUB73_00740, QUB73_24910.
2. alpha-D-Glucose 6-phosphate <=> D-Fructose 6-phosphate (R13199, EC 5.3.1.9). Catalysed by glucose-6-phosphate isomerase: pgi (QUB73_10375).
3. D-Fructose 6-phosphate => D-Fructose 1,6-bisphosphate. Reaction R00756 or R05805. No gene is listed for this step.
4. D-Fructose 1,6-bisphosphate <=> Glycerone phosphate + D-Glyceraldehyde 3-phosphate. Reaction R01068 (fba), as in step 7 of module M00003.
5. Glycerone phosphate <=> D-Glyceraldehyde 3-phosphate. Reaction R01015 (tpiA), as in step 6 of module M00003.
6. D-Glyceraldehyde 3-phosphate <=> 3-Phospho-D-glyceroyl phosphate. Reaction R01061 (gap, QUB73_08615, QUB73_23945), as in step 5 of module M00003.
7. 3-Phospho-D-glyceroyl phosphate <=> 3-Phospho-D-glycerate. Reaction R01512 (QUB73_05745), as in step 4 of module M00003.
8. 3-Phospho-D-glycerate <=> 2-Phospho-D-glycerate. Reaction R01518 (QUB73_06795, QUB73_26410), as in step 3 of module M00003.
9. 2-Phospho-D-glycerate <=> Phosphoenolpyruvate. Reaction R00658 (eno), as in step 2 of module M00003.
10. Phosphoenolpyruvate => Pyruvate. ATP + Pyruvate <=> ADP + Phosphoenolpyruvate (R00200, EC 2.7.1.40). Catalysed by pyruvate kinase: pyk (QUB73_05530).

Further reactions
- alpha-D-Glucose <=> beta-D-Glucose (R01602, EC 5.1.3.3). Catalysed by aldose 1-epimerase: QUB73_24595, QUB73_24805, QUB73_28355.
- beta-D-Glucose => beta-D-Glucose 6-phosphate. ATP + beta-D-Glucose <=> ADP + beta-D-Glucose 6-phosphate (R01600, EC 2.7.1.2). Catalysed by glucokinase: QUB73_00740, QUB73_24910.
- alpha-D-Glucose 6-phosphate <=> beta-D-Glucose 6-phosphate (R02739, EC 5.3.1.9). Catalysed by glucose-6-phosphate isomerase: pgi.
- alpha-D-Glucose 6-phosphate <=> beta-D-Fructose 6-phosphate (R02740, EC 5.3.1.9). Catalysed by glucose-6-phosphate isomerase: pgi.
- Pyruvate <=> Phosphoenolpyruvate. ATP + Pyruvate + Orthophosphate <=> AMP + Phosphoenolpyruvate + Diphosphate (R00206, EC 2.7.9.1). Catalysed by pyruvate, orthophosphate dikinase: ppdK (QUB73_12530).
- Acetate => Acetyl-CoA. ATP + Acetate + CoA <=> AMP + Diphosphate + Acetyl-CoA (R00235, EC 6.2.1.1). Catalysed by acetyl-CoA synthetase: acs (QUB73_01935), QUB73_03510, QUB73_04080.
- Acetaldehyde <=> Acetate. Acetaldehyde + NAD+ + H2O <=> Acetate + NADH + H+ (R00710, EC 1.2.1.3). Catalysed by aldehyde dehydrogenase (NAD+): QUB73_11595, QUB73_19415.
- Acetaldehyde <=> Acetate. Acetaldehyde + NADP+ + H2O <=> Acetate + NADPH + H+ (R00711, EC 1.2.1.-). Catalysed by aldehyde dehydrogenase: QUB73_23175.
- Ethanol <=> Acetaldehyde. Ethanol + NAD+ <=> Acetaldehyde + NADH + H+ (R00754, EC 1.1.1.1). Catalysed by alcohol dehydrogenase: QUB73_08445; S-(hydroxymethyl)glutathione dehydrogenase / alcohol dehydrogenase: QUB73_16725.
- D-Glucose 1-phosphate => alpha-D-Glucose. D-Glucose 1-phosphate + H2O <=> alpha-D-Glucose + Orthophosphate (R00947, EC 3.1.3.10). Catalysed by glucose-1-phosphatase: QUB73_23390.
- D-Glucose 1-phosphate <=> alpha-D-Glucose 6-phosphate (R00959, EC 5.4.2.2). Catalysed by phosphomannomutase / phosphoglucomutase: QUB73_24810.

Modules complete in this genome
- Glycolysis, core module involving three-carbon compounds (M00002)
- Gluconeogenesis, oxaloacetate => fructose-6P (M00003)
- Pyruvate oxidation, pyruvate => acetyl-CoA (M00307)
